Dimethylallyl diphosphate biosynthesis in Methylorubrum salsuginis

Class: Isoprenoid biosynthesis. Proteins placed by automatic annotation (unreviewed entries).

Sub-pathway: dimethylallyl diphosphate from (2E)-4-hydroxy-3-methylbutenyl diphosphate
Step 1 of 1: 4-hydroxy-3-methylbut-2-enyl diphosphate reductase (EC 1.17.7.4). Genes: ispH (SAMN04488125_103199, A0A1I4BJ73)
  dimethylallyl diphosphate + 2 oxidized [2Fe-2S]-[ferredoxin] + H2O = (2E)-4-hydroxy-3-methylbut-2-enyl diphosphate + 2 reduced [2Fe-2S]-[ferredoxin] + 2 H(+) [RHEA:24825]
  isopentenyl diphosphate + 2 oxidized [2Fe-2S]-[ferredoxin] + H2O = (2E)-4-hydroxy-3-methylbut-2-enyl diphosphate + 2 reduced [2Fe-2S]-[ferredoxin] + 2 H(+) [RHEA:24488]
